Cell wall organisation > hemicellulose > xyloglucan > modification and degradation > 1,6-alpha-xylosidase
Amborella trichopoda, MapMan bin assignment (PLAZA 5.0)

Identifier: 21.2.1.2.5
Parent bin: Cell wall organisation > hemicellulose > xyloglucan > modification and degradation

Genes assigned to this bin (3):
- ATR1098G010
- ATR1125G040
- ATR1125G118
